One subsystem of EMBL GEMs Methylophaga frappieri JAM7, a genome-scale metabolic model of Methylophaga frappieri JAM7: 4 reactions.
The model file names no subsystems; reactions are grouped by the subsystem or pathway that their identifiers have in BiGG, VMH, KEGG or MetaCyc, so a group may be only a fragment of its pathway.

1. Palmitoyl CoA desaturase  n C160CoA   n C161CoA, EC 1.14.19.1
   H+ + NADPH + O2 + Palmitoyl-CoA (n-C16:0CoA) => 2 H2O + Hexadecenoyl-CoA (n-C16:1CoA) + NADP+  (cytosol)

2. Stearoyl CoA desaturase  n C180CoA   n C181CoA, EC 1.14.19.1
   H+ + NADPH + O2 + Stearoyl-CoA (n-C18:0CoA) => 2 H2O + NADP+ + Octadecenoyl-CoA (n-C18:1CoA)  (cytosol)

3. FAO10
   ATP + 9 CoA + 7 FAD + 8 H2O + 8 NAD+ + Octadecenoate (n-C18:1) => 9 Acetyl-CoA + AMP + 7 FADH2 + 8 H+ + 8 NADH + Diphosphate  (cytosol)

4. Fatty acid oxidation (octadecanoate)
   ATP + 9 CoA + 8 FAD + 8 H2O + 8 NAD+ + Octadecanoate (n-C18:0) => 9 Acetyl-CoA + AMP + 8 FADH2 + 8 H+ + 8 NADH + Diphosphate  (cytosol)

Subsystem: Fatty Acid Metabolism